Organism: Zostera marina
Source: PlantRegMap
Method: promoter scan with the factor's binding motif, no further support

Genes with the motif in their promoter (1011):
Zosma236g00130, Zosma14g00860, Zosma134g00200, Zosma36g00140, Zosma200g00150, Zosma6g01570, Zosma88g00100, Zosma107g00060, Zosma40g00590, Zosma3g01660, Zosma277g00190, Zosma75g00760, Zosma96g00690, Zosma54g00990, Zosma1g00610, Zosma34g00950, Zosma2g02770, Zosma350g00170, Zosma12g00170, Zosma107g00620, Zosma4g00870, Zosma4g00980, Zosma107g00390, Zosma88g00110, Zosma109g00050,
Zosma35g00420, Zosma26g00630, Zosma283g00120, Zosma166g00660, Zosma138g00020, Zosma195g00130, Zosma212g00100, Zosma54g00840, Zosma46g00740, Zosma112g00530, Zosma330g00170, Zosma2g02930, Zosma46g00470, Zosma65g00600, Zosma234g00090, Zosma241g00460, Zosma401g00180, Zosma302g00020, Zosma85g00830, Zosma4g01270, Zosma4g01010, Zosma181g00420, Zosma41g00960, Zosma267g00180, Zosma202g00150,
Zosma13g01270, Zosma66g00430, Zosma26g00410, Zosma77g00100, Zosma354g00110, Zosma391g00020, Zosma14g01860, Zosma122g00470, Zosma181g00370, Zosma29g00550, Zosma2g02630, Zosma29g00960, Zosma107g00480, Zosma202g00170, Zosma139g00300, Zosma303g00140, Zosma9g01560, Zosma283g00080, Zosma277g00100, Zosma21g00530, Zosma9g01210, Zosma5g02030, Zosma63g00680, Zosma2g02470, Zosma82g00770,
Zosma294g00030, Zosma66g00510, Zosma49g00410, Zosma22g00030, Zosma74g00040, Zosma133g00640, Zosma24g00010, Zosma59g00670, Zosma16g00350, Zosma107g00830, Zosma26g00820, Zosma10g00660, Zosma15g01700, Zosma14g01550, Zosma8g00450, Zosma45g00310, Zosma25g00540, Zosma310g00150, Zosma6g01940, Zosma31g00860, Zosma116g00670, Zosma277g00200, Zosma5g01120, Zosma1430g00010, Zosma96g00700,
Zosma23g00930, Zosma114g00680, Zosma123g00080, Zosma120g00160, Zosma48g00160, Zosma37g00440, Zosma220g00020, Zosma18g01320, Zosma50g00200, Zosma5g01570, Zosma92g00490, Zosma20g00700, Zosma98g00190, Zosma8g00720, Zosma154g00270, Zosma85g01160, Zosma33g01370, Zosma175g00390, Zosma9g01160, Zosma100g00260, Zosma22g00470, Zosma53g00050, Zosma171g00240, Zosma77g00880, Zosma16g00950,
Zosma56g00840, Zosma43g00420, Zosma96g00210, Zosma156g00010, Zosma35g00400, Zosma23g01020, Zosma6g00940, Zosma287g00090, Zosma14g01610, Zosma103g00400, Zosma85g00800, Zosma38g00310, Zosma60g00280, Zosma1g01250, Zosma58g00040, Zosma89g01310, Zosma76g00070, Zosma173g00100, Zosma287g00060, Zosma306g00060, Zosma83g00220, Zosma52g00920, Zosma29g00440, Zosma31g00870, Zosma452g00040,
Zosma123g00310, Zosma174g00160, Zosma237g00270, Zosma36g00730, Zosma320g00040, Zosma32g00240, Zosma89g00310, Zosma17g01340, Zosma122g00690, Zosma43g00510, Zosma169g00310, Zosma4g00600, Zosma124g00100, Zosma50g00270, Zosma573g00070, Zosma2g00920, Zosma5g01890, Zosma249g00060, Zosma10g01510, Zosma133g00060, Zosma33g00450, Zosma239g00150, Zosma28g00030, Zosma89g00450, Zosma288g00110,
Zosma148g00310, Zosma54g00710, Zosma288g00270, Zosma100g00330, Zosma65g00770, Zosma20g00710, Zosma112g00610, Zosma146g00200, Zosma351g00100, Zosma81g00660, Zosma79g00320, Zosma339g00030, Zosma78g00100, Zosma209g00440, Zosma226g00190, Zosma235g00070, Zosma92g00580, Zosma29g01180, Zosma72g00080, Zosma172g00130, Zosma171g00220, Zosma53g00980, Zosma9g01350, Zosma5g01660, Zosma11g00560,
Zosma15g01320, Zosma14g00480, Zosma66g00770, Zosma74g00420, Zosma924g00010, Zosma22g01200, Zosma37g00680, Zosma68g00560, Zosma161g00140, Zosma92g00160, Zosma6g01800, Zosma246g00220, Zosma31g00770, Zosma54g00740, Zosma271g00270, Zosma8g01370, Zosma36g00340, Zosma208g00410, Zosma76g00780, Zosma86g00450, Zosma5g00180, Zosma200g00320, Zosma24g01420, Zosma35g00090, Zosma92g00470,
Zosma182g00220, Zosma5g01080, Zosma81g00560, Zosma386g00030, Zosma103g00640, Zosma49g00080, Zosma135g00470, Zosma198g00190, Zosma253g00080, Zosma98g00180, Zosma51g00030, Zosma17g00580, Zosma5g00770, Zosma95g00160, Zosma146g00100, Zosma9953g00010, Zosma100g00010, Zosma15g00410, Zosma55g00710, Zosma91g00520, Zosma487g00020, Zosma2g03450, Zosma42g01320, Zosma575g00030, Zosma154g00050,
Zosma93g00280, Zosma81g01040, Zosma446g00070, Zosma120g00450, Zosma34g00400, Zosma439g00020, Zosma21g00630, Zosma42g00560, Zosma106g00060, Zosma31g00040, Zosma522g00050, Zosma200g00210, Zosma82g00040, Zosma96g00250, Zosma317g00150, Zosma91g00840, Zosma104g00140, Zosma15g01410, Zosma30g00120, Zosma69g00160, Zosma573g00010, Zosma26g01370, Zosma214g00450, Zosma90g00070, Zosma1g03510,
Zosma77g00560, Zosma5g01670, Zosma604g00010, Zosma48g00590, Zosma86g00120, Zosma167g00070, Zosma122g00030, Zosma137g00310, Zosma1g03050, Zosma192g00190, Zosma139g00190, Zosma16g00940, Zosma29g00870, Zosma74g01000, Zosma353g00110, Zosma23g01160, Zosma1g03460, Zosma373g00080, Zosma419g00020, Zosma1437g00010, Zosma5g02930, Zosma239g00280, Zosma19g00400, Zosma24g01120, Zosma192g00180,
Zosma52g01200, Zosma9g01410, Zosma241g00360, Zosma49g00330, Zosma14g01560, Zosma3g00120, Zosma86g00380, Zosma140g00220, Zosma31g00070, Zosma278g00130, Zosma17g00460, Zosma9953g00020, Zosma150g00420, Zosma82g00130, Zosma730g00030, Zosma75g00110, Zosma92g00320, Zosma28g00960, Zosma93g00080, Zosma37g00900, Zosma26g00450, Zosma7g00740, Zosma69g00530, Zosma342g00100, Zosma92g00680,
Zosma105g00050, Zosma78g00140, Zosma24g00310, Zosma248g00350, Zosma10g01240, Zosma68g00110, Zosma240g00160, Zosma38g00080, Zosma59g00280, Zosma86g00520, Zosma5g02240, Zosma50g00140, Zosma30g00960, Zosma221g00180, Zosma15g01270, Zosma313g00040, Zosma26g00650, Zosma88g00360, Zosma207g00290, Zosma75g00120, Zosma8g01830, Zosma3g01960, Zosma74g00810, Zosma77g00310, Zosma37g00050,
Zosma222g00220, Zosma97g00040, Zosma96g00720, Zosma241g00350, Zosma175g00280, Zosma317g00160, Zosma3g00670, Zosma16g00840, Zosma8g00470, Zosma16g01020, Zosma14g00570, Zosma17g01110, Zosma240g00260, Zosma82g00860, Zosma1133g00030, Zosma11g00010, Zosma25g01680, Zosma64g00490, Zosma10g00260, Zosma376g00130, Zosma148g00320, Zosma271g00240, Zosma40g00540, Zosma251g00130, Zosma96g00500,
Zosma6g00520, Zosma241g00280, Zosma116g00750, Zosma189g00030, Zosma182g00550, Zosma522g00060, Zosma3g01530, Zosma40g00720, Zosma23g00990, Zosma3g01970, Zosma26g00050, Zosma22g01470, Zosma84g00110, Zosma105g00500, Zosma77g00270, Zosma12g00470, Zosma74g00370, Zosma163g00180, Zosma345g00040, Zosma243g00090, Zosma76g01090, Zosma75g00550, Zosma85g01230, Zosma11g00490, Zosma87g00680,
Zosma13g01250, Zosma10g00970, Zosma101g00370, Zosma51g00010, Zosma43g00850, Zosma50g00990, Zosma381g00040, Zosma107g00610, Zosma6g00270, Zosma8g00030, Zosma88g00690, Zosma13515g00010, Zosma116g00450, Zosma196g00250, Zosma64g00100, Zosma18g01240, Zosma113g00030, Zosma118g00350, Zosma101g00440, Zosma189g00370, Zosma2g00480, Zosma72g00770, Zosma273g00160, Zosma109g00230, Zosma70g00680,
Zosma121g00720, Zosma33g00410, Zosma78g00090, Zosma162g00320, Zosma184g00140, Zosma42g00590, Zosma361g00060, Zosma8g00050, Zosma20g01110, Zosma833g00020, Zosma537g00050, Zosma173g00090, Zosma462g00030, Zosma5g01560, Zosma65g00310, Zosma89g00520, Zosma97g00740, Zosma109g00520, Zosma177g00490, Zosma17g00980, Zosma185g00220, Zosma4g02090, Zosma95g00680, Zosma52g01100, Zosma12g00210,
Zosma34g00750, Zosma11g01250, Zosma324g00080, Zosma223g00470, Zosma238g00170, Zosma122g00870, Zosma224g00340, Zosma103g00260, Zosma537g00060, Zosma226g00220, Zosma14g01210, Zosma96g00730, Zosma45g00370, Zosma124g00030, Zosma14g01840, Zosma338g00100, Zosma92g00010, Zosma57g00050, Zosma99g00840, Zosma114g00690, Zosma158g00230, Zosma351g00230, Zosma8g01430, Zosma306g00070, Zosma2g01020,
Zosma154g00100, Zosma192g00070, Zosma10g01750, Zosma54g00850, Zosma114g00140, Zosma267g00290, Zosma248g00380, Zosma241g00400, Zosma47g00230, Zosma408g00150, Zosma1g01990, Zosma78g00160, Zosma71g00320, Zosma31g01100, Zosma186g00160, Zosma32g00080, Zosma86g00200, Zosma158g00250, Zosma5g02200, Zosma38g00130, Zosma38g00280, Zosma96g00350, Zosma20g00730, Zosma19g00780, Zosma174g00150,
Zosma41g01000, Zosma691g00030, Zosma149g00090, Zosma33g00850, Zosma103g00390, Zosma64g00400, Zosma198g00280, Zosma3g00600, Zosma38g00920, Zosma46g00390, Zosma14g01090, Zosma48g00390, Zosma171g00230, Zosma2g00260, Zosma26g00480, Zosma20g01380, Zosma20g00740, Zosma86g00510, Zosma96g00530, Zosma234g00170, Zosma23g01500, Zosma124g00360, Zosma222g00130, Zosma123g00100, Zosma376g00180,
Zosma26g00070, Zosma251g00250, Zosma31g01020, Zosma33g01320, Zosma96g00510, Zosma408g00130, Zosma2g00910, Zosma1g00700, Zosma408g00170, Zosma5g00310, Zosma20g00570, Zosma72g00250, Zosma192g00580, Zosma79g00110, Zosma93g00780, Zosma16g01660, Zosma65g00300, Zosma5g02190, Zosma234g00210, Zosma373g00130, Zosma74g00390, Zosma89g00720, Zosma115g00310, Zosma80g00070, Zosma215g00130,
Zosma154g00060, Zosma342g00090, Zosma8g00490, Zosma87g00580, Zosma2g00410, Zosma452g00190, Zosma18g00150, Zosma16g00930, Zosma135g00480, Zosma102g00030, Zosma30g00370, Zosma65g00010, Zosma2446g00010, Zosma752g00020, Zosma38g00600, Zosma18g00800, Zosma189g00130, Zosma210g00080, Zosma265g00240, Zosma2g02760, Zosma9g01360, Zosma121g00610, Zosma226g00200, Zosma43g00430, Zosma82g00940,
Zosma97g00020, Zosma202g00550, Zosma78g00270, Zosma27g01380, Zosma181g00360, Zosma89g00930, Zosma5g00620, Zosma172g00430, Zosma88g00420, Zosma22g00100, Zosma17g01300, Zosma374g00090, Zosma208g00360, Zosma2g01330, Zosma234g00080, Zosma116g00360, Zosma313g00030, Zosma202g00270, Zosma192g00110, Zosma116g00380, Zosma122g00200, Zosma58g00740, Zosma17g00370, Zosma165g00240, Zosma74g00820,
Zosma38g00090, Zosma53g00230, Zosma43g00460, Zosma171g00330, Zosma87g01080, Zosma13g01020, Zosma50g00260, Zosma267g00280, Zosma19g00890, Zosma522g00040, Zosma180g00050, Zosma111g00050, Zosma34g00120, Zosma833g00030, Zosma97g00370, Zosma3g01480, Zosma1g02350, Zosma11g00380, Zosma42g00690, Zosma149g00060, Zosma43g00590, Zosma194g00070, Zosma5g03070, Zosma222g00230, Zosma223g00340,
Zosma85g00740, Zosma79g00120, Zosma86g00090, Zosma2g02350, Zosma52g01150, Zosma101g00860, Zosma79g00170, Zosma14g01530, Zosma159g00350, Zosma103g00250, Zosma175g00440, Zosma81g01060, Zosma26g01090, Zosma593g00040, Zosma26g00060, Zosma16g00240, Zosma192g00030, Zosma86g00210, Zosma105g00650, Zosma11g00900, Zosma186g00120, Zosma26g00460, Zosma97g00770, Zosma30g00110, Zosma1g00100,
Zosma32g00600, Zosma338g00090, Zosma38g01240, Zosma9g00340, Zosma112g00290, Zosma2g00070, Zosma82g00220, Zosma205g00030, Zosma58g00180, Zosma61g00240, Zosma30g00360, Zosma189g00550, Zosma178g00050, Zosma318g00120, Zosma467g00060, Zosma129g00070, Zosma324g00180, Zosma4g01770, Zosma32g00610, Zosma241g00300, Zosma238g00090, Zosma35g00790, Zosma115g00030, Zosma249g00050, Zosma1g01620,
Zosma162g00480, Zosma1g03430, Zosma65g00260, Zosma339g00020, Zosma120g00290, Zosma94g00260, Zosma439g00010, Zosma29g00620, Zosma52g00840, Zosma63g00270, Zosma14g00050, Zosma545g00030, Zosma187g00110, Zosma3g00080, Zosma17g00360, Zosma165g00180, Zosma331g00150, Zosma171g00140, Zosma2g02880, Zosma234g00160, Zosma8g01990, Zosma32g00620, Zosma381g00190, Zosma730g00040, Zosma281g00160,
Zosma69g00190, Zosma7g00970, Zosma171g00480, Zosma7g01900, Zosma170g00300, Zosma93g00560, Zosma38g00190, Zosma101g00710, Zosma22g01370, Zosma72g00540, Zosma52g00570, Zosma146g00220, Zosma198g00220, Zosma69g00600, Zosma29g00540, Zosma59g00450, Zosma112g00450, Zosma150g00340, Zosma123g00070, Zosma139g00200, Zosma17g01130, Zosma320g00030, Zosma202g00160, Zosma85g00050, Zosma44g00850,
Zosma143g00120, Zosma391g00060, Zosma76g00060, Zosma19g00540, Zosma222g00310, Zosma85g00100, Zosma53g00490, Zosma82g00850, Zosma43g00070, Zosma91g00370, Zosma833g00010, Zosma49g00500, Zosma65g00250, Zosma78g00430, Zosma29g01110, Zosma95g00470, Zosma317g00310, Zosma1g02030, Zosma20g00840, Zosma23g01490, Zosma281g00100, Zosma24g01490, Zosma248g00040, Zosma192g00050, Zosma833g00060,
Zosma5g02800, Zosma1g01610, Zosma14g00850, Zosma30g00720, Zosma105g00680, Zosma3g00590, Zosma306g00240, Zosma192g00080, Zosma41g01410, Zosma129g00340, Zosma241g00450, Zosma30g00970, Zosma467g00070, Zosma5g02480, Zosma106g00110, Zosma37g00780, Zosma19g01120, Zosma69g00610, Zosma1g01870, Zosma56g00510, Zosma19g00270, Zosma138g00110, Zosma161g00150, Zosma69g00660, Zosma103g00290,
Zosma111g00250, Zosma111g00240, Zosma77g00640, Zosma99g00990, Zosma548g00070, Zosma68g00070, Zosma200g00140, Zosma11g00700, Zosma49g00490, Zosma605g00040, Zosma55g00170, Zosma52g01410, Zosma122g00880, Zosma112g00400, Zosma34g00520, Zosma50g00130, Zosma85g01200, Zosma306g00020, Zosma55g00290, Zosma162g00370, Zosma74g01130, Zosma153g00160, Zosma25g00700, Zosma84g00390, Zosma162g00490,
Zosma80g00100, Zosma153g00010, Zosma239g00270, Zosma23g01230, Zosma83g00120, Zosma153g00170, Zosma24g00560, Zosma114g00070, Zosma28g00470, Zosma121g00220, Zosma87g00670, Zosma203g00110, Zosma288g00330, Zosma27g00120, Zosma38g01220, Zosma251g00160, Zosma48g00640, Zosma88g00390, Zosma279g00090, Zosma379g00200, Zosma189g00060, Zosma489g00040, Zosma291g00170, Zosma44g01300, Zosma139g00210,
Zosma409g00030, Zosma52g00410, Zosma767g00040, Zosma9g00730, Zosma379g00080, Zosma76g01100, Zosma3g00920, Zosma40g00090, Zosma185g00270, Zosma64g00390, Zosma19g00470, Zosma74g01170, Zosma4g01280, Zosma98g00110, Zosma1g01580, Zosma28g00340, Zosma38g00960, Zosma48g00600, Zosma49g00450, Zosma72g00290, Zosma41g00220, Zosma195g00120, Zosma122g00520, Zosma5g00420, Zosma41g00180,
Zosma185g00130, Zosma170g00170, Zosma184g00180, Zosma121g00630, Zosma8124g00010, Zosma80g00060, Zosma148g00230, Zosma340g00130, Zosma16g01760, Zosma83g00410, Zosma48g00290, Zosma450g00040, Zosma40g00380, Zosma124g00190, Zosma117g00880, Zosma85g00150, Zosma10g00330, Zosma95g00390, Zosma351g00120, Zosma37g00890, Zosma170g00020, Zosma28g00320, Zosma4g00270, Zosma175g00480, Zosma9g01170,
Zosma13g00780, Zosma14g01100, Zosma185g00230, Zosma64g00170, Zosma107g00820, Zosma26g01000, Zosma64g00010, Zosma378g00080, Zosma22g01180, Zosma65g00440, Zosma65g00450, Zosma14g00790, Zosma170g00150, Zosma88g00220, Zosma63g00590, Zosma91g00030, Zosma200g00090, Zosma42g01020, Zosma48g00730, Zosma145g00110, Zosma65g00430, Zosma22g01010, Zosma62g00060, Zosma199g00150, Zosma109g00130,
Zosma57g00160, Zosma294g00060, Zosma32g00410, Zosma122g00780, Zosma313g00050, Zosma98g00390, Zosma99g00020, Zosma288g00020, Zosma24g00160, Zosma21g00460, Zosma50g00310, Zosma277g00090, Zosma9g00220, Zosma292g00080, Zosma171g00290, Zosma14g00470, Zosma99g00350, Zosma119g00180, Zosma14g00170, Zosma6g01120, Zosma97g00890, Zosma37g00370, Zosma9g00800, Zosma223g00210, Zosma101g00560,
Zosma10g01150, Zosma86g00650, Zosma76g00660, Zosma37g01240, Zosma17g01100, Zosma10g00880, Zosma53g00900, Zosma9g00810, Zosma30g00300, Zosma5g01060, Zosma113g00050, Zosma55g00280, Zosma208g00040, Zosma168g00130, Zosma85g00630, Zosma14g01830, Zosma52g01050, Zosma21g00170, Zosma121g00160, Zosma5g02060, Zosma248g00390, Zosma8g00830, Zosma54g00520, Zosma70g00670, Zosma368g00020,
Zosma25g01670, Zosma5224g00010, Zosma88g00770, Zosma7g01600, Zosma44g01180, Zosma29g00680, Zosma52g00350, Zosma51g00470, Zosma1133g00020, Zosma180g00220, Zosma67g00620, Zosma62g00300, Zosma282g00100, Zosma185g00260, Zosma408g00140, Zosma50g00320, Zosma91g00660, Zosma44g00750, Zosma388g00070, Zosma91g00560, Zosma48g00800, Zosma767g00050, Zosma56g00730, Zosma98g00380, Zosma305g00100,
Zosma107g00350, Zosma220g00160, Zosma87g00570, Zosma91g00010, Zosma65g00610, Zosma78g00080, Zosma52g01310, Zosma22g00040, Zosma373g00070, Zosma56g01430, Zosma19g01360, Zosma44g00680, Zosma91g00540, Zosma48g00300, Zosma77g00320, Zosma246g00350, Zosma34g00150, Zosma193g00480, Zosma261g00260, Zosma77g00260, Zosma1g00120, Zosma69g00150, Zosma375g00060, Zosma584g00010, Zosma593g00030,
Zosma46g00580, Zosma29g00880, Zosma41g01350, Zosma40g00370, Zosma77g00890, Zosma301g00030, Zosma6g01650, Zosma111g00120, Zosma41g00860, Zosma291g00200, Zosma91g00510

Regulon: Zosma52g00410 targets
